A KEGG organism pathway
Organism: Halalkaliarchaeum sp. AArc-CO (Prokaryotes > Archaea > Methanobacteriota > Halalkaliarchaeum)
Genes are placed on KEGG's reference pathway by orthology. The organism may not use every step.

Reaction sequence 1
1. Chorismate => Anthranilate. Chorismate + Ammonia <=> Anthranilate + Pyruvate + H2O (R00985, EC 4.1.3.27). Catalysed by anthranilate synthase component I: trpE (AArcCO_0080), trpE2 (AArcCO_0652); anthranilate synthase component II: pabA (AArcCO_0079), pabA2 (AArcCO_0653). Alternatively: Chorismate + L-Glutamine <=> Anthranilate + Pyruvate + L-Glutamate (R00986, EC 4.1.3.27). Catalysed by anthranilate synthase component I: trpE, trpE2; anthranilate synthase component II: pabA, pabA2.
2. Anthranilate <=> N-(5-Phospho-D-ribosyl)anthranilate. N-(5-Phospho-D-ribosyl)anthranilate + Diphosphate <=> Anthranilate + 5-Phospho-alpha-D-ribose 1-diphosphate (R01073, EC 2.4.2.18). Catalysed by anthranilate phosphoribosyltransferase: trpD (AArcCO_0650).
3. N-(5-Phospho-D-ribosyl)anthranilate <=> 1-(2-Carboxyphenylamino)-1-deoxy-D-ribulose 5-phosphate (R03509, EC 5.3.1.24). Catalysed by phosphoribosylanthranilate isomerase: trpF (AArcCO_0651).
4. 1-(2-Carboxyphenylamino)-1-deoxy-D-ribulose 5-phosphate <=> Indoleglycerol phosphate. 1-(2-Carboxyphenylamino)-1-deoxy-D-ribulose 5-phosphate <=> Indoleglycerol phosphate + CO2 + H2O (R03508, EC 4.1.1.48). Catalysed by indole-3-glycerol phosphate synthase: trpC (AArcCO_2296).
5. Indoleglycerol phosphate <=> L-Tryptophan. L-Serine + Indoleglycerol phosphate <=> L-Tryptophan + D-Glyceraldehyde 3-phosphate + H2O (R02722, EC 4.2.1.20). Catalysed by tryptophan synthase alpha chain: trpA (AArcCO_2294); tryptophan synthase beta chain: trpB (AArcCO_0703), trpB2 (AArcCO_2295).

Reaction sequence 2 (genes listed for only part of it)
1. Phosphoenolpyruvate + D-Erythrose 4-phosphate => 2-Dehydro-3-deoxy-D-arabino-heptonate 7-phosphate. Reaction R01826. No gene is listed for this step.
2. 2-Dehydro-3-deoxy-D-arabino-heptonate 7-phosphate => 3-Dehydroquinate. Reaction R03083. No gene is listed for this step.
3. 3-Dehydroquinate <=> 3-Dehydroshikimate. 3-Dehydroquinate <=> 3-Dehydroshikimate + H2O (R03084, EC 4.2.1.10). Catalysed by 3-dehydroquinate dehydratase I: aroD (AArcCO_1947).
4. 3-Dehydroshikimate <=> Shikimate. Shikimate + NADP+ <=> 3-Dehydroshikimate + NADPH + H+ (R02413, EC 1.1.1.25). Catalysed by shikimate dehydrogenase: aroE (AArcCO_2387).
5. Shikimate => Shikimate 3-phosphate. ATP + Shikimate <=> ADP + Shikimate 3-phosphate (R02412, EC 2.7.1.71). Catalysed by shikimate kinase: aroK2 (AArcCO_0976).
6. Shikimate 3-phosphate <=> 5-O-(1-Carboxyvinyl)-3-phosphoshikimate. Phosphoenolpyruvate + Shikimate 3-phosphate <=> Orthophosphate + 5-O-(1-Carboxyvinyl)-3-phosphoshikimate (R03460, EC 2.5.1.19). Catalysed by 3-phosphoshikimate 1-carboxyvinyltransferase: aroA (AArcCO_1142).
7. 5-O-(1-Carboxyvinyl)-3-phosphoshikimate => Chorismate. 5-O-(1-Carboxyvinyl)-3-phosphoshikimate <=> Chorismate + Orthophosphate (R01714, EC 4.2.3.5). Catalysed by chorismate synthase: aroC (AArcCO_1141).

Reaction sequence 3
1. Chorismate <=> Prephenate (R01715, EC 5.4.99.5). Catalysed by chorismate mutase: pheA (AArcCO_0977).
2. Prephenate => Phenylpyruvate. Prephenate <=> Phenylpyruvate + H2O + CO2 (R01373, EC 4.2.1.51). Catalysed by prephenate dehydratase: pheA2 (AArcCO_2814).
3. Phenylpyruvate <=> L-Phenylalanine. L-Phenylalanine + 2-Oxoglutarate <=> Phenylpyruvate + L-Glutamate (R00694, EC 2.6.1.1, 2.6.1.9). Catalysed by aspartate aminotransferase: AArcCO_1605, AArcCO_2005, AArcCO_2279; histidinol-phosphate aminotransferase: hisC2 (AArcCO_2312).

Reaction sequence 4
1. Chorismate <=> Prephenate. Reaction R01715 (pheA), as in step 1 of reaction sequence 3.
2. Prephenate <=> 3-(4-Hydroxyphenyl)pyruvate. Prephenate + NAD+ <=> 3-(4-Hydroxyphenyl)pyruvate + CO2 + NADH + H+ (R01728, EC 1.3.1.12). Catalysed by prephenate dehydrogenase: tyrA (AArcCO_1057).
3. 3-(4-Hydroxyphenyl)pyruvate <=> L-Tyrosine. L-Tyrosine + 2-Oxoglutarate <=> 3-(4-Hydroxyphenyl)pyruvate + L-Glutamate (R00734, EC 2.6.1.1, 2.6.1.9). Catalysed by aspartate aminotransferase: AArcCO_1605, AArcCO_2005, AArcCO_2279; histidinol-phosphate aminotransferase: hisC2.

Further reactions
L-Arogenate => L-Phenylalanine. L-Arogenate <=> L-Phenylalanine + H2O + CO2 (R00691, EC 4.2.1.51). Catalysed by prephenate dehydratase: pheA2.
Indoleglycerol phosphate <=> Indole. Indoleglycerol phosphate <=> Indole + D-Glyceraldehyde 3-phosphate (R02340, EC 4.2.1.20). Catalysed by tryptophan synthase alpha chain: trpA; tryptophan synthase beta chain: trpB, trpB2.
Indole => L-Tryptophan. L-Serine + Indole <=> L-Tryptophan + H2O (R00674, EC 4.2.1.20). Catalysed by tryptophan synthase alpha chain: trpA; tryptophan synthase beta chain: trpB, trpB2.
6-Deoxy-5-ketofructose 1-phosphate + L-Aspartate 4-semialdehyde => 2-Amino-3,7-dideoxy-D-threo-hept-6-ulosonic acid. L-Aspartate 4-semialdehyde + 6-Deoxy-5-ketofructose 1-phosphate <=> 2-Amino-3,7-dideoxy-D-threo-hept-6-ulosonic acid + Hydroxypyruvaldehyde phosphate (R08568, EC 2.2.1.10). Catalysed by fructose-bisphosphate aldolase / 2-amino-3,7-dideoxy-D-threo-hept-6-ulosonate synthase: AArcCO_2293.
2-Amino-3,7-dideoxy-D-threo-hept-6-ulosonic acid => 3-Dehydroquinate. 2-Amino-3,7-dideoxy-D-threo-hept-6-ulosonic acid + H2O + NAD+ <=> 3-Dehydroquinate + Ammonia + NADH + H+ (R08569, EC 1.4.1.24). Catalysed by 3-dehydroquinate synthase II: AArcCO_2331.

Name of this pathway: Phenylalanine, tyrosine and tryptophan biosynthesis - Halalkaliarchaeum sp. AArc-CO
KEGG pathway haaa00400
Class: Metabolism > Amino acid metabolism

Modules complete in this genome
Tryptophan biosynthesis, chorismate => tryptophan (M00023)
